L-arginine biosynthesis in Candidatus Viadribacter manganicus

Class: Amino-acid biosynthesis. Proteins placed by automatic annotation (unreviewed entries).

Sub-pathway: N(2)-acetyl-L-ornithine from L-glutamate
Step 1 of 4: amino-acid N-acetyltransferase (EC 2.3.1.1); glutamate N-acetyltransferase (EC 2.3.1.35). Genes: argJ (ATE48_13730, A0A1B1AK50)
  L-glutamate + acetyl-CoA = N-acetyl-L-glutamate + CoA + H(+) [RHEA:24292]
  N(2)-acetyl-L-ornithine + L-glutamate = N-acetyl-L-glutamate + L-ornithine [RHEA:15349]
Step 2 of 4: acetylglutamate kinase (EC 2.7.2.8). Genes: argB (ATE48_04085, A0A1B1AN07)
  N-acetyl-L-glutamate + ATP = N-acetyl-L-glutamyl 5-phosphate + ADP [RHEA:14629]
Step 3 of 4: N-acetyl-gamma-glutamyl-phosphate reductase (EC 1.2.1.38). Genes: argC (ATE48_01035, A0A1B1ADH7)
  N-acetyl-L-glutamate 5-semialdehyde + phosphate + NADP(+) = N-acetyl-L-glutamyl 5-phosphate + NADPH + H(+) [RHEA:21588]

Sub-pathway: carbamoyl phosphate from bicarbonate
Step 1 of 1: carbamoyl-phosphate synthase (glutamine-hydrolyzing) (EC 6.3.5.5). Genes: carA (ATE48_14515, A0A1B1AKJ7)
  hydrogencarbonate + L-glutamine + 2 ATP + H2O = carbamoyl phosphate + L-glutamate + 2 ADP + phosphate + 2 H(+) [RHEA:18633]
  L-glutamine + H2O = L-glutamate + NH4(+) [RHEA:15889]
Step 1 of 1: carbamoyl-phosphate synthase (glutamine-hydrolyzing) (EC 6.3.5.5); carbamoyl-phosphate synthase (ammonia) (EC 6.3.4.16). Genes: carB (ATE48_14370, A0A1B1AKE5)
  hydrogencarbonate + L-glutamine + 2 ATP + H2O = carbamoyl phosphate + L-glutamate + 2 ADP + phosphate + 2 H(+) [RHEA:18633]
  hydrogencarbonate + NH4(+) + 2 ATP = carbamoyl phosphate + 2 ADP + phosphate + 2 H(+) [RHEA:18029]

Sub-pathway: L-arginine from L-ornithine and carbamoyl phosphate
Step 2 of 3: argininosuccinate synthase (EC 6.3.4.5). Genes: argG (ATE48_09680, A0A1B1AHY1)
  L-citrulline + L-aspartate + ATP = 2-(N(omega)-L-arginino)succinate + AMP + diphosphate + H(+) [RHEA:10932]
Step 3 of 3: argininosuccinate lyase (EC 4.3.2.1). Genes: argH (ATE48_05225, A0A1B1AN12)
  2-(N(omega)-L-arginino)succinate = fumarate + L-arginine [RHEA:24020]
